EMBL GEMs Saccharibacter floricola DSM 15669: Alanine and Aspartate Metabolism
Organism: Saccharibacter floricola DSM 15669
4 reactions and 4 genes.
The model file names no subsystems; reactions are grouped by the subsystem or pathway that their identifiers have in BiGG, VMH, KEGG or MetaCyc, so a group may be only a fragment of its pathway.

- L-Alanine <-> D-Alanine in the cytosol. Alanine racemase (EC 5.1.1.1), encoded by WP_018979502.1.
- 2-Oxoglutarate + L-Alanine <-> L-Glutamate + Pyruvate in the cytosol. L-alanine transaminase (EC 2.6.1.2), encoded by WP_018980473.1.
- 2-Oxoglutarate + L-Aspartate <-> L-Glutamate + Oxaloacetate in the cytosol. Aspartate transaminase (EC 2.6.1.1), encoded by WP_018980996.1.
- L-Aspartate + H2O + O2 -> Hydrogen peroxide + Ammonium + Oxaloacetate in the cytosol. L-aspartate oxidase (EC 1.4.3.2), encoded by WP_018980263.1.

Genes: WP_018979502.1, WP_018980473.1, WP_018980263.1, WP_018980996.1